TRNA-queuosine biosynthesis in Burkholderia vietnamiensis G4

Class: tRNA modification. Proteins placed by automatic annotation (unreviewed entries).

Member: tRNA-guanosine(34) preQ1 transglycosylase (EC 2.4.2.29). Genes: tgt (Bcep1808_0683, A4JBP2)
  7-aminomethyl-7-carbaguanine + guanosine(34) in tRNA = 7-aminomethyl-7-carbaguanosine(34) in tRNA + guanine [RHEA:24104]
Member: epoxyqueuosine reductase (EC 1.17.99.6). Genes: queG (Bcep1808_2654, A4JH93)
  epoxyqueuosine(34) in tRNA + AH2 = queuosine(34) in tRNA + A + H2O [RHEA:32159]
